A KEGG organism pathway
Organism: Pantoea dispersa (Prokaryotes > Bacteria > Enterobacteria > Pantoea)
Projected from a reference pathway through KEGG orthologs, so not all of it need apply to this organism.
Only part of this genome's gene assignments is listed here.

[Genes]
- icd (KFZ74_12195): isocitrate dehydrogenase [K00031; EC 1.1.1.42]
- fadD (KFZ74_09605): long-chain-fatty-acid---CoA ligase [K01897; EC 6.2.1.3]
- nudC (KFZ74_18455): NAD+ diphosphatase [K03426; EC 3.6.1.22]
- sodA (KFZ74_00440): superoxide dismutase, Fe-Mn family [K04564; EC 1.15.1.1]

This pathway is Peroxisome - Pantoea dispersa.
KEGG pathway pdip04146
Class: Cellular Processes > Transport and catabolism

Peroxisomes are essential organelles that play a key role in redox signalling and lipid homeostasis. They contribute to many crucial metabolic processes such as fatty acid oxidation, biosynthesis of ether lipids and free radical detoxification. The biogenesis of peroxisomes starts with the early peroxins PEX3, PEX16 and PEX19 and proceeds via several steps. The import of membrane proteins into peroxisomes needs PEX19 for recognition, targeting and insertion via docking at PEX3. Matrix proteins in the cytosol are recognized by peroxisomal targeting signals (PTS) and transported to the docking complex at the peroxisomal membrane. Peroxisomes' deficiencies lead to severe and often fatal inherited peroxisomal disorders (PD). PDs are usually classified in two groups. The first group is disorders of peroxisome biogenesis which include Zellweger syndrome, and the second group is single peroxisomal enzyme deficiencies.
